Organism: Acidovorax soli. Proteins placed by automatic annotation (unreviewed entries).

Member: D-alanine--D-alanine ligase (EC 6.3.2.4). Genes: ddl (SAMN05421875_106106, A0A1H3YZK5), ddl (HNP48_003648, A0A7X0PFD4)
  2 D-alanine + ATP = D-alanyl-D-alanine + ADP + phosphate + H(+) [RHEA:11224]
Member: UDP-N-acetylmuramate dehydrogenase (EC 1.3.1.98). Genes: murB (SAMN05421875_101144, A0A1H3VGX5), murB (HNP48_004366, A0A7X0PGS6)
  UDP-N-acetyl-alpha-D-muramate + NADP(+) = UDP-N-acetyl-3-O-(1-carboxyvinyl)-alpha-D-glucosamine + NADPH + H(+) [RHEA:12248]
Member: glutamate racemase (EC 5.1.1.3). Genes: murI (SAMN05421875_10758, A0A1H3ZAT7), murI (HNP48_004684, A0A7X0PI61)
  L-glutamate = D-glutamate [RHEA:12813]
Member: UDP-N-acetylmuramoyl-L-alanine--D-glutamate ligase (EC 6.3.2.9). Genes: murD (SAMN05421875_106102, A0A1H3YY22), murD (HNP48_003644, A0A7X0UA79)
  UDP-N-acetyl-alpha-D-muramoyl-L-alanine + D-glutamate + ATP = UDP-N-acetyl-alpha-D-muramoyl-L-alanyl-D-glutamate + ADP + phosphate + H(+) [RHEA:16429]
Member: UDP-N-acetylglucosamine 1-carboxyvinyltransferase (EC 2.5.1.7). Genes: murA (SAMN05421875_12729, A0A1H4DR86), murA (HNP48_003774, A0A7X0PFU7)
  phosphoenolpyruvate + UDP-N-acetyl-alpha-D-glucosamine = UDP-N-acetyl-3-O-(1-carboxyvinyl)-alpha-D-glucosamine + phosphate [RHEA:18681]
Member: UDP-N-acetylmuramate--L-alanine ligase (EC 6.3.2.8). Genes: murC (SAMN05421875_106105, A0A1H3YYB7), murC (HNP48_003647, A0A7X0PG22)
  UDP-N-acetyl-alpha-D-muramate + L-alanine + ATP = UDP-N-acetyl-alpha-D-muramoyl-L-alanine + ADP + phosphate + H(+) [RHEA:23372]
Member: UDP-N-acetylmuramoyl-L-alanyl-D-glutamate--2,6-diaminopimelate ligase (EC 6.3.2.13). Genes: murE (SAMN05421875_10699, A0A1H3YZ37), murE (HNP48_003641, A0A7X0UAD2)
  UDP-N-acetyl-alpha-D-muramoyl-L-alanyl-D-glutamate + meso-2,6-diaminopimelate + ATP = UDP-N-acetyl-alpha-D-muramoyl-L-alanyl-gamma-D-glutamyl-meso-2,6-diaminopimelate + ADP + phosphate + H(+) [RHEA:23676]
Member: peptidoglycan glycosyltransferase (EC 2.4.99.28). Genes: mrdB (SAMN05421875_102264, A0A1H3WJ05), mtgA (SAMN05421875_102275, A0A1H3WK35), SAMN05421875_10556 (A0A1H3YD79), ftsW (SAMN05421875_106103, A0A1H3YY51), SAMN05421875_11422 (A0A1H4BEI6), SAMN05421875_12350 (A0A1H4D9H9), mrdB (HNP48_002554, A0A7X0PE31), HNP48_002897 (A0A7X0PE34), HNP48_003751 (A0A7X0PFL4), HNP48_000917 (A0A7X0U7S7), mtgA (HNP48_002546, A0A7X0U9I2), ftsW (HNP48_003645, A0A7X0UA44)
  [GlcNAc-(1->4)-Mur2Ac(oyl-L-Ala-gamma-D-Glu-L-Lys-D-Ala-D-Ala)](n)-di-trans,octa-cis-undecaprenyl diphosphate + beta-D-GlcNAc-(1->4)-Mur2Ac(oyl-L-Ala-gamma-D-Glu-L-Lys-D-Ala-D-Ala)-di-trans,octa-cis-undecaprenyl diphosphate = [GlcNAc-(1->4)-Mur2Ac(oyl-L-Ala-gamma-D-Glu-L-Lys-D-Ala-D-Ala)](n+1)-di-trans,octa-cis-undecaprenyl diphosphate + di-trans,octa-cis-undecaprenyl diphosphate + H(+) [RHEA:23708]
Member: UDP-N-acetylmuramoyl-tripeptide--D-alanyl-D-alanine ligase (EC 6.3.2.10). Genes: murF (SAMN05421875_106100, A0A1H3YY73), murF (HNP48_003642, A0A7X0UAJ1)
  D-alanyl-D-alanine + UDP-N-acetyl-alpha-D-muramoyl-L-alanyl-gamma-D-glutamyl-meso-2,6-diaminopimelate + ATP = UDP-N-acetyl-alpha-D-muramoyl-L-alanyl-gamma-D-glutamyl-meso-2,6-diaminopimeloyl-D-alanyl-D-alanine + ADP + phosphate + H(+) [RHEA:28374]
Member: phospho-N-acetylmuramoyl-pentapeptide-transferase (EC 2.7.8.13). Genes: mraY (SAMN05421875_106101, A0A1H3YYZ8), mraY (HNP48_003643, A0A7X0UAV0)
  UDP-N-acetyl-alpha-D-muramoyl-L-alanyl-gamma-D-glutamyl-meso-2,6-diaminopimeloyl-D-alanyl-D-alanine + di-trans,octa-cis-undecaprenyl phosphate = di-trans,octa-cis-undecaprenyl diphospho-N-acetyl-alpha-D-muramoyl-L-alanyl-D-glutamyl-meso-2,6-diaminopimeloyl-D-alanyl-D-alanine + UMP [RHEA:28386]
Member: undecaprenyldiphospho-muramoylpentapeptide beta-N-acetylglucosaminyltransferase (EC 2.4.1.227). Genes: murG (SAMN05421875_106104, A0A1H3YZA2), murG (HNP48_003646, A0A7X0PFE9)
  di-trans,octa-cis-undecaprenyl diphospho-N-acetyl-alpha-D-muramoyl-L-alanyl-D-glutamyl-meso-2,6-diaminopimeloyl-D-alanyl-D-alanine + UDP-N-acetyl-alpha-D-glucosamine = di-trans,octa-cis-undecaprenyl diphospho-[N-acetyl-alpha-D-glucosaminyl-(1->4)]-N-acetyl-alpha-D-muramoyl-L-alanyl-D-glutamyl-meso-2,6-diaminopimeloyl-D-alanyl-D-alanine + UDP + H(+) [RHEA:31227]
Other members. Genes: SAMN05421875_10155 (A0A1H3VDU9), ftsI (SAMN05421875_10698, A0A1H3YXS1), murJ (SAMN05421875_1152, A0A1H4BL79), mrdA (SAMN05421875_13111, A0A1H4E5U9), SAMN05421875_13138 (A0A1H4E6B3), HNP48_000609 (A0A7X0P9T0), murJ (HNP48_002058, A0A7X0PCP2), ftsI (HNP48_003640, A0A7X0PFF0), HNP48_004533 (A0A7X0PI38), HNP48_000005 (A0A7X0U6T5), mrdA (HNP48_000047, A0A7X0U6Y4)

Pathway: peptidoglycan biosynthesis (cell wall biogenesis) in Acidovorax soli.
